# RNA biosynthesis > RNA polymerase III-dependent transcription > TATA-box-binding protein (TBP)

Organism: Carpinus fangiana
Source: MapMan bin assignment (PLAZA 5.0)

Genes assigned to this bin (2):
- Cfa009536
- Cfa009542

Identifier: 15.4.1
Parent bin: RNA biosynthesis > RNA polymerase III-dependent transcription
